# Solute transport > carrier-mediated transport > MOP superfamily

Organism: Beta vulgaris
Source: MapMan bin assignment (PLAZA 5.0)

Solute transport > carrier-mediated transport > MOP superfamily > MATE family (48):
EL10Ac1g00394, EL10Ac4g09218, EL10Ac9g21268, EL10Ac6g14799, EL10Ac6g14268, EL10Ac1g01113, EL10Ac2g03048, EL10Ac9g21656, EL10Ac8g19568, EL10Ac9g22879, EL10Ac3g05692, EL10Ac5g12727, EL10Ac4g09211, EL10Ac4g08205, EL10Ac7g17704, EL10Ac4g10255, EL10Ac1g00060, EL10Ac6g14270, EL10Ac6g13137, EL10Ac5g10518, EL10Ac1g02300, EL10Ac4g10272, EL10Ac5g11658, EL10Ac6g15755, EL10Ac1g01081,
EL10Ac4g09216, EL10Ac6g14803, EL10Ac4g08208, EL10Ac8g18372, EL10Ac7g17702, EL10Ac6g13804, EL10Ac5g11500, EL10Ac2g04329, EL10Ac7g17703, EL10Ac5g12490, EL10Ac5g12643, EL10Ac6g14802, EL10Ac6g14801, EL10Ac7g17076, EL10Ac6g13803, EL10Ac3g05442, EL10Ac1g01804, EL10Ac8g20042, EL10Ac5g11507, EL10Ac8g18955, EL10Ac6g15052, EL10Ac4g08209, EL10Ac4g09214

Solute transport > carrier-mediated transport > MOP superfamily > lipid-linked oligosaccharide transporter (RFT) (1):
EL10Ac7g16351

Identifier: 24.2.4
Parent bin: Solute transport > carrier-mediated transport
Child terms with annotated genes: Solute transport > carrier-mediated transport > MOP superfamily > MATE family (48); Solute transport > carrier-mediated transport > MOP superfamily > lipid-linked oligosaccharide transporter (RFT) (1)
